Pathway: Protein processing in endoplasmic reticulum - Struthio camelus australis (South African ostrich)
KEGG pathway scam04141
Organism: Struthio camelus australis (South African ostrich) (Eukaryotes > Animals > Birds > Palaeognathae)
Genes are placed on KEGG's reference pathway by orthology. The organism may not use every step.
Class: Genetic Information Processing > Folding, sorting and degradation

Interactions and regulation (reference wiring, genes placed by orthology)
  SEC13/SEC31A/SEC31B binds SEC23B group (SEC23B, SEC23A, SEC24B, SEC24A, SEC24C, SEC24D) and SAR1B/SAR1A.
  ERO1L/ERO1LB activates P4HB group (P4HB, PDIA4, PDIA6, ERP29, TXNDC5).
  UBXN4 group (UBXN4, UBXN2A, UBXN6, NSFL1C) binds VCP.
  NPLOC4 binds VCP and UFD1L.
  EIF2AK3 phosphorylates EIF2S1.
  EIF2AK3 activates NFE2L2.
  EIF2S1 activates ATF4.
  WFS1 inhibits ATF6.
  ERN1/ERN2 activates TRAF2 and XBP1.
  TRAF2 activates MAP3K5.
  BCL2 inhibits BAK1.
  BAK1 activates CAPN11/CAPN2.

Genes
  SEC61A1 (104140534): protein transport protein Sec61 subunit alpha isoform 1 [K10956]
  SEC61B (104145178): protein transport protein Sec61 subunit beta [K09481]
  SEC61G (104147041): protein transport protein Sec61 subunit gamma [K07342]
  SEC62 (104143312): translocation protein SEC62 [K12275]
  SEC63 (104145425): translocation protein SEC63 homolog [K09540]
  RPN1 (104140516): dolichyl-diphosphooligosaccharide--protein glycosyltransferase subunit 1 [K12666]
  RPN2 (104141743): dolichyl-diphosphooligosaccharide--protein glycosyltransferase subunit 2 [K12667]
  DAD1 (104144830): dolichyl-diphosphooligosaccharide--protein glycosyltransferase subunit DAD1 [K12668]
  DDOST (104139564): dolichyl-diphosphooligosaccharide--protein glycosyltransferase 48 kDa subunit [K12670]
  STT3A (104148683): dolichyl-diphosphooligosaccharide--protein glycosyltransferase subunit STT3A [K07151; EC 2.4.99.18]
  STT3B (104152530): LOW QUALITY PROTEIN: dolichyl-diphosphooligosaccharide--protein glycosyltransferase subunit STT3B [K07151; EC 2.4.99.18]
  MAGT1 (104150927): magnesium transporter protein 1 isoform X1 [K19478]
  TUSC3 (104138332): tumor suppressor candidate 3 isoform X1 [K19478]
  OSTC (104153471): oligosaccharyltransferase complex subunit OSTC [K26501]
  TMEM258 (104141093): transmembrane protein 258 [K26502]
  CKAP4 (104147368): LOW QUALITY PROTEIN: cytoskeleton-associated protein 4 [K13999]
  RRBP1 (104142927): ribosome-binding protein 1 isoform X1 [K14000]
  SIL1 (104154033): nucleotide exchange factor SIL1 [K14001]
  HYOU1 (104141009): hypoxia up-regulated protein 1 [K09486]
  HSPA5 (104145873): 78 kDa glucose-regulated protein [K09490; EC 5.6.1.10]
  DNAJB11 (104137799): dnaJ homolog subfamily B member 11 [K09517]
  DNAJC1 (104143270): dnaJ homolog subfamily C member 1 [K09521]
  DNAJC3 (104139300): dnaJ homolog subfamily C member 3 [K09523]
  DNAJC10 (104145022): dnaJ homolog subfamily C member 10 isoform X1 [K09530; EC 1.8.4.-]
  HSP90B1 (104147355): endoplasmin [K09487]
  CANX (104142288): calnexin [K08054]
  PDIA3 (104141034): protein disulfide-isomerase A3 [K08056; EC 5.3.4.1]
  CALR3 (104146270): calreticulin-3 [K08057]
  MAN1A2 (104150690): mannosyl-oligosaccharide 1,2-alpha-mannosidase IB isoform X1 [K01230; EC 3.2.1.113]
  MAN1A1 (104152577): mannosyl-oligosaccharide 1,2-alpha-mannosidase IA [K01230; EC 3.2.1.113]
  MAN1C1 (104143740): mannosyl-oligosaccharide 1,2-alpha-mannosidase IC [K01230; EC 3.2.1.113]
  MAN1B1 (104139731): endoplasmic reticulum mannosyl-oligosaccharide 1,2-alpha-mannosidase [K23741; EC 3.2.1.209]
  LMAN2 (104138981): vesicular integral-membrane protein VIP36 [K10082]
  LMAN1 (104139459): protein ERGIC-53 [K10080]
  SAR1B (104148454): GTP-binding protein SAR1b [K07953; EC 3.6.5.-]
  SAR1A (104144500): GTP-binding protein SAR1a [K07953; EC 3.6.5.-]
  SEC13 (104148116): LOW QUALITY PROTEIN: protein SEC13 homolog [K14004]
  SEC31A (104145163): protein transport protein Sec31A [K14005]
  SEC31B (104141802): protein transport protein Sec31B isoform X1 [K14005]
  SEC23B (104142921): protein transport protein Sec23B [K14006]
  SEC23A (104141556): protein transport protein Sec23A [K14006]
  SEC24B (104153476): protein transport protein Sec24B isoform X1 [K14007]
  SEC24A (104148453): protein transport protein Sec24A [K14007]
  SEC24C (104141770): protein transport protein Sec24C isoform X1 [K14007]
  SEC24D (104144073): protein transport protein Sec24D [K14007]
  UGGT1 (104140824): UDP-glucose:glycoprotein glucosyltransferase 1 [K11718; EC 2.4.1.-]
  UGGT2 (104139292): UDP-glucose:glycoprotein glucosyltransferase 2 isoform X1 [K11718; EC 2.4.1.-]
  EDEM1 (104145351): ER degradation-enhancing alpha-mannosidase-like protein 1 [K10084]
  EDEM2 (104146449): ER degradation-enhancing alpha-mannosidase-like protein 2 [K10085]
  EDEM3 (104142621): ER degradation-enhancing alpha-mannosidase-like protein 3 [K10086]
  P4HB (104140187): protein disulfide-isomerase [K09580; EC 5.3.4.1]
  PDIA4 (104150321): protein disulfide-isomerase A4 [K09582; EC 5.3.4.1]
  PDIA6 (104139932): protein disulfide-isomerase A6 [K09584; EC 5.3.4.1]
  ERP29 (104145622): endoplasmic reticulum resident protein 29 [K09586]
  TXNDC5 (104146096): thioredoxin domain-containing protein 5 [K13984; EC 5.3.4.1]
  ERO1L (104145388): ERO1-like protein alpha isoform X1 [K10950; EC 1.8.4.-]
  ERO1LB (104153897): ERO1-like protein beta [K10976; EC 1.8.4.-]
  ERLEC1 (104140336): endoplasmic reticulum lectin 1 [K14008]
  SSR1 (104146099): translocon-associated protein subunit alpha isoform X1 [K13249]
  SSR2 (104139359): translocon-associated protein subunit beta [K13250]
  SSR3 (104140044): translocon-associated protein subunit gamma [K13251]
  TRAM1 (104150814): translocating chain-associated membrane protein 1 [K14010]
  104141673: translocating chain-associated membrane protein 1-like 1 [K14010]
  DERL1 (104149392): derlin-1 [K11519]
  DERL2 (104146247): derlin-2 [K13989]
  DERL3 (104152232): derlin-3 [K13989]
  UBXN4 (104145715): UBX domain-containing protein 4 isoform X1 [K24348]
  UBXN2A (104151475): LOW QUALITY PROTEIN: UBX domain-containing protein 2A [K24349]
  UBXN6 (104145755): UBX domain-containing protein 6 [K14011]
  NSFL1C (104149363): NSFL1 cofactor p47 [K14012]
  VCP (104150891): transitional endoplasmic reticulum ATPase [K13525]
  NPLOC4 (104143238): nuclear protein localization protein 4 homolog [K14015]
  UFD1L (104138863): ubiquitin fusion degradation protein 1 homolog isoform X1 [K14016]
  104152391: putative heat shock 70 kDa protein 7 [K03283]
  HSPA8 (104143515): heat shock cognate 71 kDa protein [K03283]
  104148735: dnaJ homolog subfamily A member 1-like [K09502]
  DNAJA1 (104144368): dnaJ homolog subfamily A member 1 [K09502]
  DNAJA2 (104146417): LOW QUALITY PROTEIN: dnaJ homolog subfamily A member 2 [K09503]
  DNAJB1 (104140480): dnaJ homolog subfamily B member 1 [K09507]
  DNAJB2 (104144953): dnaJ homolog subfamily B member 2 [K09508]
  DNAJB12 (104144941): dnaJ homolog subfamily B member 12 [K09518]
  DNAJC5B (104139972): dnaJ homolog subfamily C member 5B [K09525]
  DNAJC5 (104141764): dnaJ homolog subfamily C member 5 [K09525]
  HSP90AB1 (104151701): heat shock protein HSP 90-beta [K04079]
  HSP90AA1 (104144461): heat shock protein HSP 90-alpha [K04079]
  HSPH1 (104151640): heat shock protein 105 kDa [K09485]
  HSPA4L (104149464): heat shock 70 kDa protein 4L [K09485]
  BAG1 (104145268): BAG family molecular chaperone regulator 1 isoform X1 [K09555]
  BAG2 (104151959): BAG family molecular chaperone regulator 2 isoform X1 [K09556]
  CRYAA (104147116): alpha-crystallin A chain [K09541]
  CRYAB (104141100): alpha-crystallin B chain [K09542]
  YOD1 (104142390): ubiquitin thioesterase OTU1 [K13719; EC 3.1.2.-]
  PLAA (104147319): phospholipase A-2-activating protein [K14018]
  RAD23B (104152271): UV excision repair protein RAD23 homolog B [K10839]
  104140391: UV excision repair protein RAD23 homolog B-like [K10839]
  104144874: LOW QUALITY PROTEIN: ubiquilin-1-like [K04523]
  UBQLN1 (104140648): ubiquilin-1 [K04523]
  UBQLN4 (104139504): ubiquilin-4 [K04523]
  NGLY1 (104152574): peptide-N(4)-(N-acetyl-beta- glucosaminyl)asparagine amidase [K01456; EC 3.5.1.52]
  ATXN3 (104153776): ataxin-3 isoform X1 [K11863; EC 3.4.22.-]
  UBE4B (104141878): ubiquitin conjugation factor E4 B isoform X1 [K10597; EC 2.3.2.27]
  EIF2AK3 (104151413): eukaryotic translation initiation factor 2-alpha kinase 3 [K08860; EC 2.7.11.1]
  EIF2S1 (104140239): eukaryotic translation initiation factor 2 subunit 1 [K03237]
  NFE2L2 (104142624): nuclear factor erythroid 2-related factor 2 isoform X1 [K05638]
  ATF4 (104137883): cyclic AMP-dependent transcription factor ATF-4 [K04374]
  BCL2 (104145935): apoptosis regulator Bcl-2 [K02161]
  ATF6 (104140776): cyclic AMP-dependent transcription factor ATF-6 alpha [K09054]
  WFS1 (104151391): wolframin [K14020]
  MBTPS1 (104146294): membrane-bound transcription factor site-1 protease [K08653; EC 3.4.21.112]
  MBTPS2 (104137983): membrane-bound transcription factor site-2 protease [K07765; EC 3.4.24.85]
  XBP1 (104142408): X-box-binding protein 1 [K09027]
  ERN1 (104146752): serine/threonine-protein kinase/endoribonuclease IRE1 isoform X1 [K08852; EC 2.7.11.1, 3.1.26.-]
  ERN2 (104139214): serine/threonine-protein kinase/endoribonuclease IRE2 [K08852; EC 2.7.11.1, 3.1.26.-]
  TRAF2 (104139746): TNF receptor-associated factor 2 isoform X1 [K03173; EC 2.3.2.27]
  MAP3K5 (104153171): mitogen-activated protein kinase kinase kinase 5 [K04426; EC 2.7.11.25]
  MAPK9 (104142382): mitogen-activated protein kinase 9 isoform X1 [K04440; EC 2.7.11.24]
  MAPK10 (104145156): mitogen-activated protein kinase 10 [K04440; EC 2.7.11.24]
  MAPK8 (104146010): mitogen-activated protein kinase 8 isoform X1 [K04440; EC 2.7.11.24]
  BAK1 (104142090): bcl-2 homologous antagonist/killer [K14021]
  CAPN11 (104151698): calpain-11 [K01367; EC 3.4.22.52]
  CAPN2 (104151845): calpain-2 catalytic subunit [K03853; EC 3.4.22.53]
  MARCH6 (104137829): E3 ubiquitin-protein ligase MARCH6 isoform X1 [K10661; EC 2.3.2.27]
  UBE2J1 (104139927): ubiquitin-conjugating enzyme E2 J1 [K10578; EC 2.3.2.23]
  UBE2J2 (104141908): ubiquitin-conjugating enzyme E2 J2 [K04554; EC 2.3.2.23]
  UBE2G1 (104146198): ubiquitin-conjugating enzyme E2 G1 isoform X1 [K10575; EC 2.3.2.23]
  UBE2G2 (104154230): ubiquitin-conjugating enzyme E2 G2 [K04555; EC 2.3.2.23]
  SYVN1 (104142128): LOW QUALITY PROTEIN: E3 ubiquitin-protein ligase synoviolin [K10601; EC 2.3.2.27]
  RNF185 (104152202): E3 ubiquitin-protein ligase RNF185 [K10666; EC 2.3.2.27]
  VIMP (104148377): selenoprotein S [K14025]
  SEL1L (104141260): protein sel-1 homolog 1 isoform X1 [K14026]
  HERPUD1 (104142479): homocysteine-responsive endoplasmic reticulum-resident ubiquitin-like domain member 1 protein [K14027]
  AMFR (104146285): E3 ubiquitin-protein ligase AMFR isoform X1 [K10636; EC 2.3.2.36]
  STUB1 (104147548): E3 ubiquitin-protein ligase CHIP [K09561; EC 2.3.2.27]
  UBE2D2 (104150494): ubiquitin-conjugating enzyme E2 D2 [K06689; EC 2.3.2.23]
  UBE2D3 (104153445): ubiquitin-conjugating enzyme E2 D3 [K06689; EC 2.3.2.23]
  UBE2D1 (104144357): ubiquitin-conjugating enzyme E2 D1 isoform X1 [K06689; EC 2.3.2.23]
  PARK2 (104152834): E3 ubiquitin-protein ligase parkin [K04556; EC 2.3.2.31]
  RBX1 (104137962): E3 ubiquitin-protein ligase RBX1 [K03868; EC 2.3.2.32]
  CUL1 (104150319): cullin-1 [K03347]
  SKP1 (104146927): S-phase kinase-associated protein 1 [K03094]
  FBXO2 (104141864): F-box only protein 2 [K10099]
  104141865: F-box only protein 6-like [K10100]
